# Multi-process regulation > RAM (Regulation of Ace2 and Morphogenesis) signalling > NDR-activator component (MOB1/2)

Organism: Arabidopsis thaliana
Source: MapMan bin assignment (PLAZA 5.0)

Genes assigned to this bin (4):
- AT4G19045 (Mob1/phocein family protein)
- MOB1-like (Mob1/phocein family protein)
- AT5G20440 (Mob1/phocein family protein)
- AT5G20430 (Mob1/phocein family protein)

Identifier: 27.12.2
Parent bin: Multi-process regulation > RAM (Regulation of Ace2 and Morphogenesis) signalling
